# Cytoskeleton organisation > microtubular network > microtubule Tubulin heterodimer formation > Augmin gamma-Tubulin Ring Complex recruiting complex > component AUG3

Organism: Solanum lycopersicum
Source: MapMan bin assignment (PLAZA 5.0)

Genes assigned to this bin (2):
- LOC101256301 (AUGMIN subunit 3-like)
- LOC101264338 (AUGMIN subunit 3-like)

Identifier: 20.1.2.2.3
Parent bin: Cytoskeleton organisation > microtubular network > microtubule Tubulin heterodimer formation > Augmin gamma-Tubulin Ring Complex recruiting complex
